XMP biosynthesis via salvage pathway in Komagataeibacter melaceti

Class: Purine metabolism. Proteins placed by automatic annotation (unreviewed entries).

Sub-pathway: XMP from xanthine
Step 1 of 1: xanthine phosphoribosyltransferase (EC 2.4.2.22); hypoxanthine phosphoribosyltransferase (EC 2.4.2.8). Genes: gpt (DY926_04890, A0A371Z291)
  XMP + diphosphate = xanthine + 5-phospho-alpha-D-ribose 1-diphosphate [RHEA:10800]
  IMP + diphosphate = hypoxanthine + 5-phospho-alpha-D-ribose 1-diphosphate [RHEA:17973]
  GMP + diphosphate = guanine + 5-phospho-alpha-D-ribose 1-diphosphate [RHEA:25424]
